superpathway of inositol phosphate compounds (part 3 of 8)

Organism: Homo sapiens
Source: HumanCyc 17.1
This pathway was predicted computationally in this organism.

Steps (part 3 of 8):
13. H2O + D-myo-inositol (1,3,4,5)-tetrakisphosphate => phosphate + D-myo-inositol (1,3,4)-trisphosphate (EC 3.1.3.56; RXN-8730)
   enzyme: inositol-1,3,4,5-tetrakisphosphate 5-phosphatase, encoded by SYNJ2; evidence: experimental, PMID 9388224. Note: General Background The signalling activities of both D-myo-inositol (1,4,5)-trisphosphate and D-myo-inositol (1,3,4,5)-tetrakisphosphate are terminated by hydrolysis of their 5-phosphate groups. The inositol polyphosphate 5-phosphatases have been subdivided into four subgroups based on their size and substrate specificity [PMID 9038219, 9838104]. Type I enzymes hydrolyze only the water soluble D-myo-inositol (1,4,5)-trisphosphate and D-myo-inositol (1,3,4,5)-tetrakisphosphate [PMID 8198557, 8006039]. Type II enzymes also accept the insoluble phospholipids 1-phosphatidyl-1D-myo-inositol 3,4,5-trisphosphate and a 1-phosphatidyl-1D-myo-inositol 4,5-bisphosphate as substrates [PMID 7721860, 7556092]. Type III enzymes hydrolyze only phosphoinositides and inositol polyphosphates that have a 3-position phosphate group, such as 1-phosphatidyl-1D-myo-inositol 3,4,5-trisphosphate [PMID 7556092]. Type IV enzymes hydrolyze 1-phosphatidyl-1D-myo-inositol 3,5-bisphosphate, 1-phosphatidyl-1D-myo-inositol 3,4,5-trisphosphate, and a 1-phosphatidyl-1D-myo-inositol 4,5-bisphosphate D-myo-inositol (1,3,4,5)-tetrakisphosphate [PMID 9038219]. They do not accept water soluble cyclitols [PMID 10764818]. About This Protein synaptojanin 2 is an isoform of synaptojanin 1, a protein found in nerve terminals, which has a broader tissue distribution. The carboxyl-terminal proline-rich regions of the two isoforms bear little homology. Expression of synaptojanin 2 in COS7 cells produced a 140-kDa protein with inositol 5'-phosphatase actvity [PMID 9388224]. CHO cells transfected with synaptojanin 1 and 2 showed different subcellular localizations for the two isoforms: synaptojanin 2 was predominantly associated with the particulate fraction, while synaptojanin 1 was mainly in the soluble fraction of cell homogenates [PMID 9388224]. Synaptojanin 2 directly and specifically interacts with Rac1 in a GTP-dependent manner [PMID 11084340]. The protein has several alternatively spliced forms [PMID 9636665]. Both amphiphysin and endophilin, two partners synaptojanin 1, bind synaptojanin 2B2, whereas only amphiphysin binds synaptojanin 2B1. synaptojanin 2B1 is localized at nerve terminals in brain and at the spermatid manchette in testis [PMID 11498538].
   enzyme: inositol-1,3,4,5-tetrakisphosphate 5-phosphatase, encoded by INPP5A; activated by Mg2+ (allosteric); inhibited by 2,3-diphosphoglycerate; evidence: experimental, PMID 8383126. Note: General Background The signalling activities of both D-myo-inositol (1,4,5)-trisphosphate and D-myo-inositol (1,3,4,5)-tetrakisphosphate are terminated by hydrolysis of their 5-phosphate groups. The inositol polyphosphate 5-phosphatases have been subdivided into four subgroups based on their size and substrate specificity [PMID 9038219, 9838104]. Type I enzymes hydrolyze only the water soluble D-myo-inositol (1,4,5)-trisphosphate and D-myo-inositol (1,3,4,5)-tetrakisphosphate [PMID 8198557, 8006039]. Type II enzymes also accept the insoluble phospholipids 1-phosphatidyl-1D-myo-inositol 3,4,5-trisphosphate and a 1-phosphatidyl-1D-myo-inositol 4,5-bisphosphate as substrates [PMID 7721860, 7556092]. Type III enzymes hydrolyze only phosphoinositides and inositol polyphosphates that have a 3-position phosphate group, such as 1-phosphatidyl-1D-myo-inositol 3,4,5-trisphosphate [PMID 7556092]. Type IV enzymes hydrolyze 1-phosphatidyl-1D-myo-inositol 3,5-bisphosphate, 1-phosphatidyl-1D-myo-inositol 3,4,5-trisphosphate, and a 1-phosphatidyl-1D-myo-inositol 4,5-bisphosphate D-myo-inositol (1,3,4,5)-tetrakisphosphate [PMID 9038219]. They do not accept water soluble cyclitols [PMID 10764818]. About This Protein Initially reported in human erythrocyte membranes, the type I inositol-1,4,5-trisphosphate 5-phosphatase was shown to be Mg+2.-dependent and inhibited by 2,3-diphospho-D-glycerate [PMID 6285891]. A human cDNA has been cloned from a brain library and expressed in E. coli [PMID 8013665]. The enzyme contains a putative C-terminal isoprenylation site (CCVVQ). Recombinant type I 5-phosphatase is a substrate of purified farnesyltransferase, suggesting therefore that the enzyme is farnesylated [PMID 8626616]. This is the most active 5-phosphatase that acts on D-myo-inositol (1,4,5)-trisphosphate and D-myo-inositol (1,3,4,5)-tetrakisphosphate [PMID 1312931, 8383126]. The HS00936 gene has been mapped to chromosomal region 10q26.3 [PMID 8808294].
   enzyme: Phosphatidylinositol 4,5-bisphosphate 5-phosphatase A, encoded by INPP5J. Note: The mammalian HS11950 gene was initially cloned from a rat brain cDNA library. The enzyme hydrolyzed phosphate at the D-5 position of D-myo-inositol (1,4,5)-trisphosphate, D-myo-inositol (1,3,4,5)-tetrakisphosphate, and a 1-phosphatidyl-1D-myo-inositol 4,5-bisphosphate, consistent with the substrate specificity of type II 5-phosphatase [PMID 10593988]. The enzyme was expressed in COS-7 cells fused to a Myc-epitope-tag and found to locate at ruffling membranes and in the cytoplasm [PMID 10593988]. An investigation of the human protein has not been performed yet.
   enzyme: inositol-1,3,4,5-tetrakisphosphate 5-phosphatase, encoded by INPP5D; inhibited by p-hydroxymercuribenzoate, 2,3-diphosphoglycerate; evidence: experimental, PMID 8769125. Note: General Background The signalling activities of both D-myo-inositol (1,4,5)-trisphosphate and D-myo-inositol (1,3,4,5)-tetrakisphosphate are terminated by hydrolysis of their 5-phosphate groups. The inositol polyphosphate 5-phosphatases have been subdivided into four subgroups based on their size and substrate specificity [PMID 9038219, 9838104]. Type I enzymes hydrolyze only the water soluble D-myo-inositol (1,4,5)-trisphosphate and D-myo-inositol (1,3,4,5)-tetrakisphosphate [PMID 8198557, 8006039]. Type II enzymes also accept the insoluble phospholipids 1-phosphatidyl-1D-myo-inositol 3,4,5-trisphosphate and a 1-phosphatidyl-1D-myo-inositol 4,5-bisphosphate as substrates [PMID 7721860, 7556092]. Type III enzymes hydrolyze only phosphoinositides and inositol polyphosphates that have a 3-position phosphate group, such as 1-phosphatidyl-1D-myo-inositol 3,4,5-trisphosphate [PMID 7556092]. Type IV enzymes hydrolyze 1-phosphatidyl-1D-myo-inositol 3,5-bisphosphate, 1-phosphatidyl-1D-myo-inositol 3,4,5-trisphosphate, and a 1-phosphatidyl-1D-myo-inositol 4,5-bisphosphate D-myo-inositol (1,3,4,5)-tetrakisphosphate [PMID 9038219]. They do not accept water soluble cyclitols [PMID 10764818]. About This Protein SHIP stand for SH2-containing inositol 5-phosphatase. The two SHIP isoforms SHIP1 and SHIP2 (encoded by HS09849 and HS09233, respectively) contain an N-terminal SH2 domain, a catalytic domain, and a C-terminal proline-rich region with consensus sites for SH3 domain interactions. Based on their substrate specificity, they are classified as type III enzymes [PMID 11274189]. The SHIP1 protein is known to associate with the activated Shc protein (which also binds to Grb2/Sos1 complexes) [PMID 8643691, 8723348] after stimulation by different receptors, including many cytokine receptors as well as B- and T-cell receptors [PMID 8874179, 11692111]. Membrane recruitment of SHIP1 is responsible for the inhibitory signals that modulate phosphatidylinositol 3-kinase (PI3K)-dependent signaling pathways [PMID 12393695]. The cDNA encoding SHIP was cloned from a human placenta library and expressed in COS-7 cells [PMID 8769125].
   enzyme: inositol-1,3,4,5-tetrakisphosphate 5-phosphatase, encoded by OCRL; evidence: experimental, PMID 7761412. Note: General Background The signalling activities of both D-myo-inositol (1,4,5)-trisphosphate and D-myo-inositol (1,3,4,5)-tetrakisphosphate are terminated by hydrolysis of their 5-phosphate groups. The inositol polyphosphate 5-phosphatases have been subdivided into four subgroups based on their size and substrate specificity [PMID 9038219, 9838104]. Type I enzymes hydrolyze only the water soluble D-myo-inositol (1,4,5)-trisphosphate and D-myo-inositol (1,3,4,5)-tetrakisphosphate [PMID 8198557, 8006039]. Type II enzymes also accept the insoluble phospholipids 1-phosphatidyl-1D-myo-inositol 3,4,5-trisphosphate and a 1-phosphatidyl-1D-myo-inositol 4,5-bisphosphate as substrates [PMID 7721860, 7556092]. Type III enzymes hydrolyze only phosphoinositides and inositol polyphosphates that have a 3-position phosphate group, such as 1-phosphatidyl-1D-myo-inositol 3,4,5-trisphosphate [PMID 7556092]. Type IV enzymes hydrolyze 1-phosphatidyl-1D-myo-inositol 3,5-bisphosphate, 1-phosphatidyl-1D-myo-inositol 3,4,5-trisphosphate, and a 1-phosphatidyl-1D-myo-inositol 4,5-bisphosphate D-myo-inositol (1,3,4,5)-tetrakisphosphate [PMID 9038219]. They do not accept water soluble cyclitols [PMID 10764818]. About This Protein Mutations linked to the disease oculocerebrorenal syndrome of Lowe (a rare X-linked disorder characterized by mental retardation, congenital cataracts, and Fanconi syndrome of the proximal renal tubules) led to the identification of the OCRL gene on the chromosomal region Xq25-26 [PMID 9048911, 8504307]. The encoded protein, which is highly homologous to HS05898 [PMID 1321346], was expressed in baculovirus-infected Sf9 insect cells and found to catalyze the reactions of a type II phospatidylinositol polyphosphate 5-phosphatase [PMID 7761412]. The OCRL protein has been found in the Golgi complex in fibroblasts [PMID 7573041] and in lysosomes in kidney proximal tubule cell lines of a patient with Lowe syndrome [PMID 9430698].
   enzyme: inositol-1,3,4,5-tetrakisphosphate 5-phosphatase, encoded by SYNJ1; evidence: experimental, PMID 8552192. Note: General Background The signalling activities of both D-myo-inositol (1,4,5)-trisphosphate and D-myo-inositol (1,3,4,5)-tetrakisphosphate are terminated by hydrolysis of their 5-phosphate groups. The inositol polyphosphate 5-phosphatases have been subdivided into four subgroups based on their size and substrate specificity [PMID 9038219, 9838104]. Type I enzymes hydrolyze only the water soluble D-myo-inositol (1,4,5)-trisphosphate and D-myo-inositol (1,3,4,5)-tetrakisphosphate [PMID 8198557, 8006039]. Type II enzymes also accept the insoluble phospholipids 1-phosphatidyl-1D-myo-inositol 3,4,5-trisphosphate and a 1-phosphatidyl-1D-myo-inositol 4,5-bisphosphate as substrates [PMID 7721860, 7556092]. Type III enzymes hydrolyze only phosphoinositides and inositol polyphosphates that have a 3-position phosphate group, such as 1-phosphatidyl-1D-myo-inositol 3,4,5-trisphosphate [PMID 7556092]. Type IV enzymes hydrolyze 1-phosphatidyl-1D-myo-inositol 3,5-bisphosphate, 1-phosphatidyl-1D-myo-inositol 3,4,5-trisphosphate, and a 1-phosphatidyl-1D-myo-inositol 4,5-bisphosphate D-myo-inositol (1,3,4,5)-tetrakisphosphate [PMID 9038219]. They do not accept water soluble cyclitols [PMID 10764818]. About This Protein Synaptojanin 1 was initially identified in nerve terminals and has been implicated in synaptic vesicle recycling [PMID 7982917, 8552192]. It is composed of three domains: a central inositol 5-phosphatase domain, a N-terminal domain homologous to the yeast protein Sac I and a C-terminal proline-rich region that was shown to interact with the SH3 domain of amphiphysin [PMID 8022809]. The protein was also shown to bind to the Epidermal growth factor receptor substrate 15 (Protein Eps15) [PMID 9428629]. A second isoform, synaptojanin 2, shares very little identity at the C-terminal domain [PMID 9388224, 9442075]. CHO cells transfected with synaptojanin 1 and 2 showed different subcellular localizations for the two isoforms: synaptojanin 2 was predominantly associated with the particulate fraction, while synaptojanin 1 was mainly in the soluble fraction of cell homogenates [PMID 9388224]. The HS08354 gene has been located in chromosome 21q22.2 [PMID 10773674].
   enzyme: inositol-1,3,4,5-tetrakisphosphate 5-phosphatase, encoded by INPP5B; evidence: experimental, PMID 1718960. Note: General Background The signalling activities of both D-myo-inositol (1,4,5)-trisphosphate and D-myo-inositol (1,3,4,5)-tetrakisphosphate are terminated by hydrolysis of their 5-phosphate groups. The inositol polyphosphate 5-phosphatases have been subdivided into four subgroups based on their size and substrate specificity [PMID 9038219, 9838104]. Type I enzymes hydrolyze only the water soluble D-myo-inositol (1,4,5)-trisphosphate and D-myo-inositol (1,3,4,5)-tetrakisphosphate [PMID 8198557, 8006039]. Type II enzymes also accept the insoluble phospholipids 1-phosphatidyl-1D-myo-inositol 3,4,5-trisphosphate and a 1-phosphatidyl-1D-myo-inositol 4,5-bisphosphate as substrates [PMID 7721860, 7556092]. Type III enzymes hydrolyze only phosphoinositides and inositol polyphosphates that have a 3-position phosphate group, such as 1-phosphatidyl-1D-myo-inositol 3,4,5-trisphosphate [PMID 7556092]. Type IV enzymes hydrolyze 1-phosphatidyl-1D-myo-inositol 3,5-bisphosphate, 1-phosphatidyl-1D-myo-inositol 3,4,5-trisphosphate, and a 1-phosphatidyl-1D-myo-inositol 4,5-bisphosphate D-myo-inositol (1,3,4,5)-tetrakisphosphate [PMID 9038219]. They do not accept water soluble cyclitols [PMID 10764818]. About This Protein The type II inositol-1,4,5-trisphosphate 5-phosphatase was the second human isoform to be isolated from platelet lysates. The cDNA was cloned and expressed in Cos7 cells and as a TrpE fusion in E. coli [PMID 1718960], and in Sf9 insect cells [PMID 7721860]. The enzyme from mouse was shown to exist in several alternative splice forms that exhibit differential localization. The gene sequence contains a C-terminal prenylation site (CHPL), suggesting that it is isoprenylated as a mechanism for membrane attachment [PMID 7721860]. It has been demonstrated that the N-terminal region is as important as the C-terminal motif in mediating membrane association.
   enzyme: inositol-1,3,4,5-tetrakisphosphate 5-phosphatase, encoded by INPPL1; evidence: experimental, PMID 9824312. Note: General Background The signalling activities of both D-myo-inositol (1,4,5)-trisphosphate and D-myo-inositol (1,3,4,5)-tetrakisphosphate are terminated by hydrolysis of their 5-phosphate groups. The inositol polyphosphate 5-phosphatases have been subdivided into four subgroups based on their size and substrate specificity [PMID 9038219, 9838104]. Type I enzymes hydrolyze only the water soluble D-myo-inositol (1,4,5)-trisphosphate and D-myo-inositol (1,3,4,5)-tetrakisphosphate [PMID 8198557, 8006039]. Type II enzymes also accept the insoluble phospholipids 1-phosphatidyl-1D-myo-inositol 3,4,5-trisphosphate and a 1-phosphatidyl-1D-myo-inositol 4,5-bisphosphate as substrates [PMID 7721860, 7556092]. Type III enzymes hydrolyze only phosphoinositides and inositol polyphosphates that have a 3-position phosphate group, such as 1-phosphatidyl-1D-myo-inositol 3,4,5-trisphosphate [PMID 7556092]. Type IV enzymes hydrolyze 1-phosphatidyl-1D-myo-inositol 3,5-bisphosphate, 1-phosphatidyl-1D-myo-inositol 3,4,5-trisphosphate, and a 1-phosphatidyl-1D-myo-inositol 4,5-bisphosphate D-myo-inositol (1,3,4,5)-tetrakisphosphate [PMID 9038219]. They do not accept water soluble cyclitols [PMID 10764818]. About This Protein SHIP stand for SH2-containing inositol 5-phosphatase. The two SHIP isoforms SHIP1 and SHIP2 (encoded by HS09849 and HS09233, respectively) contain an N-terminal SH2 domain, a catalytic domain, and a C-terminal proline-rich region with consensus sites for SH3 domain interactions. Based on their substrate specificity, they are classified as type III enzymes [PMID 11274189]. SHIP2 was identified based on its similarity to SHIP1. Particularly high levels of SHIP2 were found in human heart, skeletal muscle and placenta [PMID 9367831]. SHIP2 was shown to play a predominant role in the control of insulin sensitivity. SHIP2 gene mutations are associated with type 2 diabetes in rats and humans [PMID 12086927]. Growth factors (including epidermal growth (EGF), platelet-derived growth factor (PDGF), nerve growth factor (NGF), and insulin-like growth factor-1 (IGF-1)) as well as insulin itself stimulate tyrosine phosphorylation of the SHIP2 protein [PMID 9660833]. SHIP2 was expressed in an active form both in Escherichia coli and in COS-7 cells [PMID 9824312].
   enzyme: inositol-1,3,4,5tetrakisphosphate 5-phosphatase, encoded by INPP5J; evidence: experimental, PMID 10593988. Note: The mammalian HS11950 gene was initially cloned from a rat brain cDNA library. The enzyme hydrolyzed phosphate at the D-5 position of D-myo-inositol (1,4,5)-trisphosphate, D-myo-inositol (1,3,4,5)-tetrakisphosphate, and a 1-phosphatidyl-1D-myo-inositol 4,5-bisphosphate, consistent with the substrate specificity of type II 5-phosphatase [PMID 10593988]. The enzyme was expressed in COS-7 cells fused to a Myc-epitope-tag and found to locate at ruffling membranes and in the cytoplasm [PMID 10593988]. An investigation of the human protein has not been performed yet.
   enzyme: inositol-1,3,4,5-tetrakisphosphate 5-phosphatase, encoded by INPP5K; evidence: experimental, PMID 10753883. Note: General Background The signalling activities of both D-myo-inositol (1,4,5)-trisphosphate and D-myo-inositol (1,3,4,5)-tetrakisphosphate are terminated by hydrolysis of their 5-phosphate groups. The inositol polyphosphate 5-phosphatases have been subdivided into four subgroups based on their size and substrate specificity [PMID 9038219, 9838104]. Type I enzymes hydrolyze only the water soluble D-myo-inositol (1,4,5)-trisphosphate and D-myo-inositol (1,3,4,5)-tetrakisphosphate [PMID 8198557, 8006039]. Type II enzymes also accept the insoluble phospholipids 1-phosphatidyl-1D-myo-inositol 3,4,5-trisphosphate and a 1-phosphatidyl-1D-myo-inositol 4,5-bisphosphate as substrates [PMID 7721860, 7556092]. Type III enzymes hydrolyze only phosphoinositides and inositol polyphosphates that have a 3-position phosphate group, such as 1-phosphatidyl-1D-myo-inositol 3,4,5-trisphosphate [PMID 7556092]. Type IV enzymes hydrolyze 1-phosphatidyl-1D-myo-inositol 3,5-bisphosphate, 1-phosphatidyl-1D-myo-inositol 3,4,5-trisphosphate, and a 1-phosphatidyl-1D-myo-inositol 4,5-bisphosphate D-myo-inositol (1,3,4,5)-tetrakisphosphate [PMID 9038219]. They do not accept water soluble cyclitols [PMID 10764818]. About This Protein The cDNA encoding Skeletal muscle and Kidney-enriched Inositol Phosphatase (SKIP) was cloned and expressed in COS-7 cells [PMID 10753883]. The gene is ubiquitously expressed and especially abundant in skeletal muscle, heart, and kidney. Baculovirus-expressed recombinant protein exhibited 5-phosphatase activities toward all of the type II substrates including D-myo-inositol (1,4,5)-trisphosphate, D-myo-inositol (1,3,4,5)-tetrakisphosphate, a 1-phosphatidyl-1D-myo-inositol 4,5-bisphosphate, and 1-phosphatidyl-1D-myo-inositol 3,4,5-trisphosphate. However, affinity towards a 1-phosphatidyl-1D-myo-inositol 4,5-bisphosphate was 6-fold more than for D-myo-inositol (1,4,5)-trisphosphate [PMID 10753883]. The protein localizes to the cytosol in regions lacking actin stress fibers [PMID 10753883]. It is thought that this protein may negatively regulate the actin cytoskeleton. Alternative splicing of this gene results in two transcript variants encoding different isoforms.
   enzyme: Inositol polyphosphate 5-phosphatase K, encoded by INPP5K. Note: General Background The signalling activities of both D-myo-inositol (1,4,5)-trisphosphate and D-myo-inositol (1,3,4,5)-tetrakisphosphate are terminated by hydrolysis of their 5-phosphate groups. The inositol polyphosphate 5-phosphatases have been subdivided into four subgroups based on their size and substrate specificity [PMID 9038219, 9838104]. Type I enzymes hydrolyze only the water soluble D-myo-inositol (1,4,5)-trisphosphate and D-myo-inositol (1,3,4,5)-tetrakisphosphate [PMID 8198557, 8006039]. Type II enzymes also accept the insoluble phospholipids 1-phosphatidyl-1D-myo-inositol 3,4,5-trisphosphate and a 1-phosphatidyl-1D-myo-inositol 4,5-bisphosphate as substrates [PMID 7721860, 7556092]. Type III enzymes hydrolyze only phosphoinositides and inositol polyphosphates that have a 3-position phosphate group, such as 1-phosphatidyl-1D-myo-inositol 3,4,5-trisphosphate [PMID 7556092]. Type IV enzymes hydrolyze 1-phosphatidyl-1D-myo-inositol 3,5-bisphosphate, 1-phosphatidyl-1D-myo-inositol 3,4,5-trisphosphate, and a 1-phosphatidyl-1D-myo-inositol 4,5-bisphosphate D-myo-inositol (1,3,4,5)-tetrakisphosphate [PMID 9038219]. They do not accept water soluble cyclitols [PMID 10764818]. About This Protein The cDNA encoding Skeletal muscle and Kidney-enriched Inositol Phosphatase (SKIP) was cloned and expressed in COS-7 cells [PMID 10753883]. The gene is ubiquitously expressed and especially abundant in skeletal muscle, heart, and kidney. Baculovirus-expressed recombinant protein exhibited 5-phosphatase activities toward all of the type II substrates including D-myo-inositol (1,4,5)-trisphosphate, D-myo-inositol (1,3,4,5)-tetrakisphosphate, a 1-phosphatidyl-1D-myo-inositol 4,5-bisphosphate, and 1-phosphatidyl-1D-myo-inositol 3,4,5-trisphosphate. However, affinity towards a 1-phosphatidyl-1D-myo-inositol 4,5-bisphosphate was 6-fold more than for D-myo-inositol (1,4,5)-trisphosphate [PMID 10753883]. The protein localizes to the cytosol in regions lacking actin stress fibers [PMID 10753883]. It is thought that this protein may negatively regulate the actin cytoskeleton. Alternative splicing of this gene results in two transcript variants encoding different isoforms.
   enzyme: Type I inositol-1,4,5-trisphosphate 5-phosphatase, encoded by INPP5A. Note: General Background The signalling activities of both D-myo-inositol (1,4,5)-trisphosphate and D-myo-inositol (1,3,4,5)-tetrakisphosphate are terminated by hydrolysis of their 5-phosphate groups. The inositol polyphosphate 5-phosphatases have been subdivided into four subgroups based on their size and substrate specificity [PMID 9038219, 9838104]. Type I enzymes hydrolyze only the water soluble D-myo-inositol (1,4,5)-trisphosphate and D-myo-inositol (1,3,4,5)-tetrakisphosphate [PMID 8198557, 8006039]. Type II enzymes also accept the insoluble phospholipids 1-phosphatidyl-1D-myo-inositol 3,4,5-trisphosphate and a 1-phosphatidyl-1D-myo-inositol 4,5-bisphosphate as substrates [PMID 7721860, 7556092]. Type III enzymes hydrolyze only phosphoinositides and inositol polyphosphates that have a 3-position phosphate group, such as 1-phosphatidyl-1D-myo-inositol 3,4,5-trisphosphate [PMID 7556092]. Type IV enzymes hydrolyze 1-phosphatidyl-1D-myo-inositol 3,5-bisphosphate, 1-phosphatidyl-1D-myo-inositol 3,4,5-trisphosphate, and a 1-phosphatidyl-1D-myo-inositol 4,5-bisphosphate D-myo-inositol (1,3,4,5)-tetrakisphosphate [PMID 9038219]. They do not accept water soluble cyclitols [PMID 10764818]. About This Protein Initially reported in human erythrocyte membranes, the type I inositol-1,4,5-trisphosphate 5-phosphatase was shown to be Mg+2.-dependent and inhibited by 2,3-diphospho-D-glycerate [PMID 6285891]. A human cDNA has been cloned from a brain library and expressed in E. coli [PMID 8013665]. The enzyme contains a putative C-terminal isoprenylation site (CCVVQ). Recombinant type I 5-phosphatase is a substrate of purified farnesyltransferase, suggesting therefore that the enzyme is farnesylated [PMID 8626616]. This is the most active 5-phosphatase that acts on D-myo-inositol (1,4,5)-trisphosphate and D-myo-inositol (1,3,4,5)-tetrakisphosphate [PMID 1312931, 8383126]. The HS00936 gene has been mapped to chromosomal region 10q26.3 [PMID 8808294].
14. D-myo-inositol (1,3,4)-trisphosphate + ATP => D-myo-inositol (1,3,4,6)-tetrakisphosphate + ADP + H+ (EC 2.7.1.159; 2.7.1.133-RXN)
   enzyme: inositol 1,3,4-triphosphate 6 kinase, encoded by ITPK1; evidence: experimental, PMID 11042108. Note: This enzyme was originally purified from calf brain as inositol 1,3,4-trisphosphate 5/6-kinase, and a cDNA encoding the enzyme was isolated at the time [PMID 8662638]. Homologous human cDNAs were obtained from brain and breast cDNA libraries, and it was shown that the enzyme also phosphorylates (and inactivates) the second messenger D-myo-inositol (3,4,5,6)-tetrakisphosphate [PMID 11042108]. The gene was cloned and expressed in E. coli, and the recombinant protein was purified and characterized. Kinetic data suggested that D-myo-inositol (3,4,5,6)-tetrakisphosphate and D-myo-inositol (1,3,4)-trisphosphate compete for phosphorylation in vivo [PMID 11042108]. D-myo-inositol (1,3,4)-trisphosphate actually acts in vivo as a specific regulator of cellular signaling by D-myo-inositol (3,4,5,6)-tetrakisphosphate [PMID 10383396]. A later study described several additionals functions for the enzyme, including a myo-inositol-1,3,4,5,6-pentakisphosphate 1-phosphatase activity. The authors acknowledged the fact that it is exceptional for a single enzyme to catalyze two opposing signaling reactions (1-kinase/1-phosphatase) under physiological conditions. D-myo-inositol (1,3,4)-trisphosphate was shown to be an activator of the 1-phosphatase activity. The enzyme also demonstrated a phosphomutase activity, catalyzing an exchange between D-myo-inositol (1,3,4,5)-tetrakisphosphate and D-myo-inositol (1,3,4,6)-tetrakisphosphate, and the control over whether the enzyme catalyzes kinase or phosphatase reaction appears to be complex, and not dictated by the ATP/ADP ratio. The enzyme was shown top be stereospecific, and does not accept D-myo-inositol (1,4,5,6)-tetrakisphosphate as a substrate [PMID 16376887].
15. D-myo-inositol (1,3,4,6)-tetrakisphosphate + ATP => D-myo-inositol (1,3,4,5,6)-pentakisphosphate + ADP + H+ (EC 2.7.1.140; 2.7.1.140-RXN)
   enzyme: inositol 1,3,4,6-tetrakisphosphate 5-kinase, encoded by IPMK; located in nuclear lumen; evidence: experimental, PMID 12223481. Note: A study of the metabolism of D-myo-inositol (1,3,4)-trisphosphate in the rat liver discovered several enzymes, including a kinase that phosphorylated D-myo-inositol (1,3,4,6)-tetrakisphosphate to D-myo-inositol 1,3,4,5,6-pentakisphosphate [PMID 2584198]. Using a consensus sequence in inositol phosphate kinases, a broad-specificity inositol kinase has been identified in rat and named inositol polyphosphate multikinase [PMID 11226235]. That enzyme, which is a homolog of the yeast inositol polyphosphate multikinase, was shown to catalyze the phosphorylation of D-myo-inositol (4,5)-bisphosphate, D-myo-inositol (1,4,5)-trisphosphate, and D-myo-inositol (1,3,4,5)-tetrakisphosphate. The enzyme could also form an inositol pyrophosphate [PMID 11226235]. An EST encoding the human homolog of the rat enzyme has been identified [PMID 12223481]. Northern blot analysis revealed two transcripts of ~6 and 4 kb which were expressed ubiquitously in all tissues tested; with highest expression in the liver, followed by skeletal muscle, placenta, and peripheral blood leukocytes. The human cDNA was expressed in E. coli and purified. The human enzyme was found to have a much narrower substrate range, and while it could still phosphorylate D-myo-inositol (1,4,5)-trisphosphate and D-myo-inositol (1,3,4,5)-tetrakisphosphate, its main substrate was shown to be D-myo-inositol (1,3,4,6)-tetrakisphosphate. The catalytic efficiency with this substrate was 43-fold greater than that with D-myo-inositol (1,3,4,5)-tetrakisphosphate. Even though the later is a substrate, the efficiency is so poor that the human gene was not able to rescue a yeast null mutant in G-11615. Thus, the enzyme is considered to be a 5'-kinase, whose in vivo substrate is D-myo-inositol (1,3,4,6)-tetrakisphosphate [PMID 12223481].
16. D-myo-inositol (1,3,4,5,6)-pentakisphosphate + H2O => phosphate + D-myo-inositol (3,4,5,6)-tetrakisphosphate (EC 3.1.3.-; RXN-10955)
   enzyme: myo-inositol-1,3,4,5,6-pentakisphosphate 1-phosphatase, encoded by ITPK1; activated by D-myo-inositol (1,3,4)-trisphosphate; evidence: experimental. Note: This enzyme was originally purified from calf brain as inositol 1,3,4-trisphosphate 5/6-kinase, and a cDNA encoding the enzyme was isolated at the time [PMID 8662638]. Homologous human cDNAs were obtained from brain and breast cDNA libraries, and it was shown that the enzyme also phosphorylates (and inactivates) the second messenger D-myo-inositol (3,4,5,6)-tetrakisphosphate [PMID 11042108]. The gene was cloned and expressed in E. coli, and the recombinant protein was purified and characterized. Kinetic data suggested that D-myo-inositol (3,4,5,6)-tetrakisphosphate and D-myo-inositol (1,3,4)-trisphosphate compete for phosphorylation in vivo [PMID 11042108]. D-myo-inositol (1,3,4)-trisphosphate actually acts in vivo as a specific regulator of cellular signaling by D-myo-inositol (3,4,5,6)-tetrakisphosphate [PMID 10383396]. A later study described several additionals functions for the enzyme, including a myo-inositol-1,3,4,5,6-pentakisphosphate 1-phosphatase activity. The authors acknowledged the fact that it is exceptional for a single enzyme to catalyze two opposing signaling reactions (1-kinase/1-phosphatase) under physiological conditions. D-myo-inositol (1,3,4)-trisphosphate was shown to be an activator of the 1-phosphatase activity. The enzyme also demonstrated a phosphomutase activity, catalyzing an exchange between D-myo-inositol (1,3,4,5)-tetrakisphosphate and D-myo-inositol (1,3,4,6)-tetrakisphosphate, and the control over whether the enzyme catalyzes kinase or phosphatase reaction appears to be complex, and not dictated by the ATP/ADP ratio. The enzyme was shown top be stereospecific, and does not accept D-myo-inositol (1,4,5,6)-tetrakisphosphate as a substrate [PMID 16376887].
   follows step 17
